Lipid IV(A) biosynthesis in Achromobacter arsenitoxydans SY8

Class: Glycolipid biosynthesis. Proteins placed by automatic annotation (unreviewed entries).

Sub-pathway: lipid IV(A) from (3R)-3-hydroxytetradecanoyl-[acyl-carrier-protein] and UDP-N-acetyl-alpha-D-glucosamine
Step 1 of 6: acyl-[acyl-carrier-protein]--UDP-N-acetylglucosamine O-acyltransferase (EC 2.3.1.129). Genes: lpxA (KYC_25378, H0FE64)
  a (3R)-hydroxyacyl-[ACP] + UDP-N-acetyl-alpha-D-glucosamine = a UDP-3-O-[(3R)-3-hydroxyacyl]-N-acetyl-alpha-D-glucosamine + holo-[ACP] [RHEA:67812]
Step 2 of 6: UDP-3-O-acyl-N-acetylglucosamine deacetylase (EC 3.5.1.108). Genes: lpxC (KYC_06505, H0F3G1)
  a UDP-3-O-[(3R)-3-hydroxyacyl]-N-acetyl-alpha-D-glucosamine + H2O = a UDP-3-O-[(3R)-3-hydroxyacyl]-alpha-D-glucosamine + acetate [RHEA:67816]
Step 4 of 6: UDP-2,3-diacylglucosamine diphosphatase (EC 3.6.1.54). Genes: lpxH (KYC_21084, H0FBR0)
  UDP-2-N,3-O-bis[(3R)-3-hydroxytetradecanoyl]-alpha-D-glucosamine + H2O = 2-N,3-O-bis[(3R)-3-hydroxytetradecanoyl]-alpha-D-glucosaminyl 1-phosphate + UMP + 2 H(+) [RHEA:25213]
Step 6 of 6: tetraacyldisaccharide 4'-kinase (EC 2.7.1.130). Genes: lpxK (KYC_26112, H0FEK8)
  a lipid A disaccharide + ATP = a lipid IVA + ADP + H(+) [RHEA:67840]
